L-selenocysteine biosynthesis II (archaea and eukaryotes) in Aureococcus anophagefferens
Subsystem of phaeogem Aureococcus anophagefferens, a genome-scale metabolic model of Aureococcus anophagefferens. It holds 4 reactions and 9 genes.

1. ATP:selenide, water phosphotransferase (2.7.9.3-RXN)
   H2O + selenide + ATP → selenophosphate + phosphate + AMP  (cytosol)
   Genes: (EGB05167) or (EGB09750)

2. MMPSepSecS (RXN-10039)
   an O-phospho-L-seryl-[tRNASec] + selenophosphate + H2O → an L-selenocysteinyl-[tRNAsec] + 2 phosphate  (cytosol)
   Genes: EGB07276

3. RXN0-2161
   a tRNAsec + ATP + L-serine → an L-seryl-[tRNAsec] + diphosphate + AMP  (cytosol)
   Genes: (EGB12221 and EGB02848) or (EGB09961) or (EGB08382) or (EGB06157)

4. ATP:L-seryl-tRNASec O-phosphotransferase (RXN-10038)
   an L-seryl-[tRNAsec] + ATP ⇌ an O-phospho-L-seryl-[tRNASec] + ADP + H+  (cytosol)
   Genes: EGB10802